A KEGG organism pathway
Organism: Ruegeria pomeroyi (Prokaryotes > Bacteria > Alphaproteobacteria > Ruegeria)
Derived from the reference map by orthology, which does not show that the pathway is active here.

[Genes]
- secY (SPO0506): preprotein translocase, SecY subunit [K03076]
- secE (SPO3517): preprotein translocase, SecE subunit [K03073]
- secG (SPO1313): preprotein translocase, SecG subunit [K03075]
- secD (SPO2321): protein-export membrane protein SecD [K03072]
- secF (SPO2320): protein-export membrane protein SecF [K03074]
- yajC (SPO2322): preprotein translocase, YajC subunit [K03210]
- SPO0532: inner membrane protein YidC, putative [K03217]
- secA (SPO0057): preprotein translocase, SecA subunit [K03070; EC 7.4.2.8]
- SPO2713: SecA DEAD domain protein/helicase, putative [K03070; EC 7.4.2.8]
- secB (SPO3888): protein-export protein SecB [K03071]
- ffh (SPO3246): signal recognition particle protein [K03106; EC 3.6.5.4]
- ftsY (SPO1339): signal recognition particle-docking protein FtsY [K03110]
- SPO2683: twin-arginine translocation protein, TatA/E family [K03116]
- tatB (SPO2682): twin-arginine translocation protein TatB [K03117]
- tatC (SPO2681): twin-arginine translocation protein TatC [K03118]
- lepB (SPO3199): signal peptidase I [K03100; EC 3.4.21.89]
- lspA (SPO3373): lipoprotein signal peptidase [K03101; EC 3.4.23.36]

Name of this pathway: Protein export - Ruegeria pomeroyi
KEGG pathway sil03060
Class: Genetic Information Processing > Folding, sorting and degradation
